Menaquinone biosynthesis in Carboxydocella thermautotrophica DSM 16521

Class: Quinol/quinone metabolism. Proteins placed by automatic annotation (unreviewed entries).

Sub-pathway: menaquinol from 1,4-dihydroxy-2-naphthoate
Step 2 of 2: demethylmenaquinone methyltransferase (EC 2.1.1.163). Genes: menG (SAMN02745885_01916, A0A1T4R329)
  a 2-demethylmenaquinol + S-adenosyl-L-methionine = a menaquinol + S-adenosyl-L-homocysteine + H(+) [RHEA:42640]

Not placed at a step:
Member: aminodeoxyfutalosine synthase (EC 2.5.1.120). Genes: mqnE (SAMN02745885_01428, A0A1T4PVV1)
  3-[(1-carboxyvinyl)-oxy]benzoate + S-adenosyl-L-methionine + H2O = 6-amino-6-deoxyfutalosine + hydrogencarbonate + L-methionine + H(+) [RHEA:33075]
Member: cyclic dehypoxanthinyl futalosine synthase (EC 1.21.98.1). Genes: mqnC (SAMN02745885_01430, A0A1T4PXP3)
  dehypoxanthine futalosine + S-adenosyl-L-methionine = cyclic dehypoxanthinylfutalosinate + 5'-deoxyadenosine + L-methionine + H(+) [RHEA:33083]
Member: chorismate dehydratase (EC 4.2.1.151). Genes: mqnA (SAMN02745885_01429, A0A1T4PW74)
  chorismate = 3-[(1-carboxyvinyl)-oxy]benzoate + H2O [RHEA:40051]
